Caffeine metabolism - Rhinopithecus bieti (black snub-nosed monkey)
KEGG pathway rbb00232
Organism: Rhinopithecus bieti (black snub-nosed monkey) (Eukaryotes > Animals > Mammals > Primates)
The steps and any description are KEGG's general ones. This genome's genes are matched to them by orthology.
Class: Metabolism > Biosynthesis of other secondary metabolites

Reactions
Caffeine => 1,7-Dimethylxanthine. Caffeine + NADPH + Oxygen + H+ <=> 1,7-Dimethylxanthine + NADP+ + Formaldehyde + H2O (R07939, EC 1.14.14.1). Catalysed by cytochrome P450 family 1 subfamily A2: CYP1A2 (108531494).
1-Methylxanthine => 1-Methyluric acid. 1-Methylxanthine + H2O + Oxygen <=> 1-Methyluric acid + Hydrogen peroxide (R07942, EC 1.17.3.2). Catalysed by xanthine dehydrogenase/oxidase: XDH (108516631).
1,3,7-Trimethyluric acid => 3,6,8-Trimethylallantoin. 1,3,7-Trimethyluric acid + Oxygen + 2 H2O <=> 3,6,8-Trimethylallantoin + CO2 + Hydrogen peroxide (R07981, EC 1.7.3.3). Catalysed by urate oxidase: 108527687.
1,7-Dimethylxanthine <=> 5-Acetylamino-6-formylamino-3-methyluracil (R07940, EC 2.3.1.5). Catalysed by arylamine N-acetyltransferase: 108526475, 108526477.
1,7-Dimethylxanthine <=> 1-Methylxanthine (R07943, EC 1.14.14.1). Catalysed by cytochrome P450 family 1 subfamily A2: CYP1A2.
1,7-Dimethylxanthine <=> 1,7-Dimethyluric acid (R07945, EC 1.14.14.1). Catalysed by cytochrome P450 family 1 subfamily A2: CYP1A2.
1,7-Dimethylxanthine => 1,7-Dimethyluric acid. 1,7-Dimethylxanthine + Oxygen + H2O <=> 1,7-Dimethyluric acid + Hydrogen peroxide (R07977, EC 1.17.3.2). Catalysed by xanthine dehydrogenase/oxidase: XDH.
Theobromine => 3,7-Dimethyluric acid. Theobromine + H2O + Oxygen <=> 3,7-Dimethyluric acid + Hydrogen peroxide (R07978, EC 1.17.3.2). Catalysed by xanthine dehydrogenase/oxidase: XDH.
7-Methylxanthine => 7-Methyluric acid. 7-Methylxanthine + Oxygen + H2O <=> 7-Methyluric acid + Hydrogen peroxide (R07979, EC 1.17.3.2). Catalysed by xanthine dehydrogenase/oxidase: XDH.
